Glutathione biosynthesis in Clostridium sartagoforme

Class: Sulfur metabolism. Proteins placed by automatic annotation (unreviewed entries).

Sub-pathway: glutathione from L-cysteine and L-glutamate
Step 1 of 2: glutamate--cysteine ligase (EC 6.3.2.2); glutathione synthase (EC 6.3.2.3). Genes: gshAB (E5347_08355, A0A4S2DP66)
  L-cysteine + L-glutamate + ATP = gamma-L-glutamyl-L-cysteine + ADP + phosphate + H(+) [RHEA:13285]
  gamma-L-glutamyl-L-cysteine + glycine + ATP = glutathione + ADP + phosphate + H(+) [RHEA:13557]
